MapMan bin: Carbohydrate metabolism > starch metabolism > degradation > phosphorylation
Species: Chara braunii
Database: MapMan bin assignment (PLAZA 5.0)
Identifier: 3.2.3.1
Parent bin: Carbohydrate metabolism > starch metabolism > degradation
Child terms with annotated genes: Carbohydrate metabolism > starch metabolism > degradation > phosphorylation > glucan, water dikinase (GWD) (2); Carbohydrate metabolism > starch metabolism > degradation > phosphorylation > phosphoglucan, water dikinase (PWD) (1)

Carbohydrate metabolism > starch metabolism > degradation > phosphorylation > glucan, water dikinase (GWD) (2):
CBR_g39013, CBR_g12420

Carbohydrate metabolism > starch metabolism > degradation > phosphorylation > phosphoglucan, water dikinase (PWD) (1):
CBR_g30239
